# Peroxisome - Microbacterium caowuchunii
KEGG pathway mcaw04146
Organism: Microbacterium caowuchunii (Prokaryotes > Bacteria > Actinomycetota > Microbacterium)
Projected from a reference pathway through KEGG orthologs, so not all of it need apply to this organism.
Class: Cellular Processes > Transport and catabolism

Peroxisomes are essential organelles that play a key role in redox signalling and lipid homeostasis. They contribute to many crucial metabolic processes such as fatty acid oxidation, biosynthesis of ether lipids and free radical detoxification. The biogenesis of peroxisomes starts with the early peroxins PEX3, PEX16 and PEX19 and proceeds via several steps. The import of membrane proteins into peroxisomes needs PEX19 for recognition, targeting and insertion via docking at PEX3. Matrix proteins in the cytosol are recognized by peroxisomal targeting signals (PTS) and transported to the docking complex at the peroxisomal membrane. Peroxisomes' deficiencies lead to severe and often fatal inherited peroxisomal disorders (PD). PDs are usually classified in two groups. The first group is disorders of peroxisome biogenesis which include Zellweger syndrome, and the second group is single peroxisomal enzyme deficiencies.

## Genes
  F6J84_00930: acyl-CoA dehydrogenase [K00232; EC 1.3.3.6]
  F6J84_06175: long-chain fatty acid--CoA ligase [K01897; EC 6.2.1.3]
  F6J84_06955: AMP-binding protein [K01897; EC 6.2.1.3]
  F6J84_09525: long-chain fatty acid--CoA ligase [K01897; EC 6.2.1.3]
  F6J84_14615: long-chain fatty acid--CoA ligase [K01897; EC 6.2.1.3]
  F6J84_14725: AMP-binding protein [K01897; EC 6.2.1.3]
  nudC (F6J84_05770): NAD(+) diphosphatase [K03426; EC 3.6.1.22]
  F6J84_11845: NADP-dependent isocitrate dehydrogenase [K00031; EC 1.1.1.42]
  F6J84_01635: hydroxymethylglutaryl-CoA lyase [K01640; EC 4.1.3.4]
  F6J84_07230: superoxide dismutase [K04564; EC 1.15.1.1]
